Organism: Pseudonocardia cypriaca. Proteins placed by automatic annotation (unreviewed entries).

Member: aconitate hydratase (EC 4.2.1.3). Genes: FB388_3078 (A0A543GHW9)
  citrate = D-threo-isocitrate [RHEA:10336]
Member: 3-isopropylmalate dehydratase (EC 4.2.1.33). Genes: leuC (FB388_0407, A0A543GAE9)
  (2R,3S)-3-isopropylmalate = (2S)-2-isopropylmalate [RHEA:32287]

Pathway: propanoate degradation (organic acid metabolism) in Pseudonocardia cypriaca.
